Target: LRRC20
Organism: Homo sapiens
Evidence: text mining, prediction, high-throughput screens or automatic expansion of pathway diagrams; not curated as such by hand
Identifier: Q8TCA0
Protein name: Leucine-rich repeat-containing protein 20

Text-mined or predicted regulation:
- Transcription factors without a cited paper, each regulates transcription of LRRC20: CEBPA, CTCF, E2F4, EGR1, FOS, GATA2, GATA3, HNF4A, STAT1 [PAZAR, DoRothEA confidence D]; ESR1, ETS1 [HOCOMOCO, PAZAR, DoRothEA confidence C]; RFX5 [ReMap, DoRothEA confidence D]; TFAP2A [ENCODE-proximal]; TFAP2C [ENCODE-proximal, HOCOMOCO, PAZAR, DoRothEA confidence C]